Organism: Mycolicibacterium brumae. Proteins placed by automatic annotation (unreviewed entries).

Sub-pathway: L-glutamate from L-proline
Step 1 of 2: proline dehydrogenase (EC 1.5.5.2). Genes: CQY22_003435 (A0A2G5PEH9)
  L-proline + a quinone = (S)-1-pyrroline-5-carboxylate + a quinol + H(+) [RHEA:23784]
Step 2 of 2: L-glutamate gamma-semialdehyde dehydrogenase (EC 1.2.1.88). Genes: pruA (CQY22_003440, A0A2G5PF53)
  L-glutamate 5-semialdehyde + NAD(+) + H2O = L-glutamate + NADH + 2 H(+) [RHEA:30235]

Pathway: L-proline degradation into L-glutamate (amino-acid degradation) in Mycolicibacterium brumae.
